Organism: Massilia eurypsychrophila. Proteins placed by automatic annotation (unreviewed entries).

Member: D-alanine--D-alanine ligase (EC 6.3.2.4). Genes: ddl (CR105_09155, A0A2G8THQ3)
  2 D-alanine + ATP = D-alanyl-D-alanine + ADP + phosphate + H(+) [RHEA:11224]
Member: UDP-N-acetylmuramate dehydrogenase (EC 1.3.1.98). Genes: murB (CR105_12350, A0A2G8TF69)
  UDP-N-acetyl-alpha-D-muramate + NADP(+) = UDP-N-acetyl-3-O-(1-carboxyvinyl)-alpha-D-glucosamine + NADPH + H(+) [RHEA:12248]
Member: glutamate racemase (EC 5.1.1.3). Genes: murI (CR105_08100, A0A2G8THI2)
  L-glutamate = D-glutamate [RHEA:12813]
Member: UDP-N-acetylmuramoyl-L-alanine--D-glutamate ligase (EC 6.3.2.9). Genes: murD (CR105_09175, A0A2G8TI72)
  UDP-N-acetyl-alpha-D-muramoyl-L-alanine + D-glutamate + ATP = UDP-N-acetyl-alpha-D-muramoyl-L-alanyl-D-glutamate + ADP + phosphate + H(+) [RHEA:16429]
Member: UDP-N-acetylglucosamine 1-carboxyvinyltransferase (EC 2.5.1.7). Genes: murA (CR105_00735, A0A2G8TKZ8)
  phosphoenolpyruvate + UDP-N-acetyl-alpha-D-glucosamine = UDP-N-acetyl-3-O-(1-carboxyvinyl)-alpha-D-glucosamine + phosphate [RHEA:18681]
Member: UDP-N-acetylmuramate--L-alanine ligase (EC 6.3.2.8). Genes: murC (CR105_09160, A0A2G8TH25)
  UDP-N-acetyl-alpha-D-muramate + L-alanine + ATP = UDP-N-acetyl-alpha-D-muramoyl-L-alanine + ADP + phosphate + H(+) [RHEA:23372]
Member: UDP-N-acetylmuramoyl-L-alanyl-D-glutamate--2,6-diaminopimelate ligase (EC 6.3.2.13). Genes: murE (CR105_09190, A0A2G8THP1)
  UDP-N-acetyl-alpha-D-muramoyl-L-alanyl-D-glutamate + meso-2,6-diaminopimelate + ATP = UDP-N-acetyl-alpha-D-muramoyl-L-alanyl-gamma-D-glutamyl-meso-2,6-diaminopimelate + ADP + phosphate + H(+) [RHEA:23676]
Member: peptidoglycan glycosyltransferase (EC 2.4.99.28). Genes: CR105_17525 (A0A2G8TCP9), CR105_15420 (A0A2G8TDG4), CR105_08430 (A0A2G8TGN7), ftsW (CR105_09170, A0A2G8TGZ9), mrdB (CR105_09985, A0A2G8THF7), CR105_08050 (A0A2G8TIW8), mtgA (CR105_03505, A0A2G8TJD9)
  [GlcNAc-(1->4)-Mur2Ac(oyl-L-Ala-gamma-D-Glu-L-Lys-D-Ala-D-Ala)](n)-di-trans,octa-cis-undecaprenyl diphosphate + beta-D-GlcNAc-(1->4)-Mur2Ac(oyl-L-Ala-gamma-D-Glu-L-Lys-D-Ala-D-Ala)-di-trans,octa-cis-undecaprenyl diphosphate = [GlcNAc-(1->4)-Mur2Ac(oyl-L-Ala-gamma-D-Glu-L-Lys-D-Ala-D-Ala)](n+1)-di-trans,octa-cis-undecaprenyl diphosphate + di-trans,octa-cis-undecaprenyl diphosphate + H(+) [RHEA:23708]
Member: UDP-N-acetylmuramoyl-tripeptide--D-alanyl-D-alanine ligase (EC 6.3.2.10). Genes: murF (CR105_09185, A0A2G8TH11)
  D-alanyl-D-alanine + UDP-N-acetyl-alpha-D-muramoyl-L-alanyl-gamma-D-glutamyl-meso-2,6-diaminopimelate + ATP = UDP-N-acetyl-alpha-D-muramoyl-L-alanyl-gamma-D-glutamyl-meso-2,6-diaminopimeloyl-D-alanyl-D-alanine + ADP + phosphate + H(+) [RHEA:28374]
Member: phospho-N-acetylmuramoyl-pentapeptide-transferase (EC 2.7.8.13). Genes: mraY (CR105_09180, A0A2G8THC0)
  UDP-N-acetyl-alpha-D-muramoyl-L-alanyl-gamma-D-glutamyl-meso-2,6-diaminopimeloyl-D-alanyl-D-alanine + di-trans,octa-cis-undecaprenyl phosphate = di-trans,octa-cis-undecaprenyl diphospho-N-acetyl-alpha-D-muramoyl-L-alanyl-D-glutamyl-meso-2,6-diaminopimeloyl-D-alanyl-D-alanine + UMP [RHEA:28386]
Member: undecaprenyldiphospho-muramoylpentapeptide beta-N-acetylglucosaminyltransferase (EC 2.4.1.227). Genes: murG (CR105_09165, A0A2G8TH24)
  di-trans,octa-cis-undecaprenyl diphospho-N-acetyl-alpha-D-muramoyl-L-alanyl-D-glutamyl-meso-2,6-diaminopimeloyl-D-alanyl-D-alanine + UDP-N-acetyl-alpha-D-glucosamine = di-trans,octa-cis-undecaprenyl diphospho-[N-acetyl-alpha-D-glucosaminyl-(1->4)]-N-acetyl-alpha-D-muramoyl-L-alanyl-D-glutamyl-meso-2,6-diaminopimeloyl-D-alanyl-D-alanine + UDP + H(+) [RHEA:31227]
Other members. Genes: CR105_21410 (A0A2G8TA54), mviN (CR105_12580, A0A2G8TFB0), ftsI (CR105_09195, A0A2G8TH12), mrdA (CR105_09990, A0A2G8THI9), CR105_00050 (A0A2G8TKN2), CR105_00250 (A0A2G8TKP8)

Pathway: peptidoglycan biosynthesis (cell wall biogenesis) in Massilia eurypsychrophila.
